One subsystem of 2763654.3 (emmamglass/ProbioticsAndWomensHealth), a genome-scale metabolic model of Luoshenia tenuis: 3 reactions and 5 genes.
The model file names no subsystems; reactions are grouped by the subsystem or pathway that their identifiers have in BiGG, VMH, KEGG or MetaCyc, so a group may be only a fragment of its pathway.
The model names genes by KEGG entries, such as lrn:CMV25_06685. These are probably homologs, not this organism's own genes.

reaction | equation | compartment | EC | gene rule | PMID
Valine--Pyruvate Aminotransferase | L-Valine + Pyruvate <-> L-Alanine + 3-Methyl-2-oxobutanoate | cytosol | 2.6.1.66 | lrn:CMV25_06685 or dor:Desor_4266 | -
2-Isopropylmalate Synthase | H2O + Acetyl-CoA + 3-Methyl-2-oxobutanoate -> 2-Isopropylmalate + CoA + H+ | cytosol | 2.3.3.13, 4.1.3.12 | sto:STK_13010 or mas:Mahau_2779 or cthd:CDO33_18635 | -
Pyruvate:2-Oxobutanoate Acetaldehydetransferase (Decarboxylating) | Pyruvate + H+ + 2-Oxobutyrate <-> 2-Aceto-2-hydroxybutanoate + CO2 | cytosol | 2.2.1.6 | - | -

Genes: sto:STK_13010, mas:Mahau_2779, cthd:CDO33_18635, lrn:CMV25_06685, dor:Desor_4266

Subsystem: Valine, leucine and isoleucine biosynthesis